L-valine biosynthesis in Streptococcus rubneri

Class: Amino-acid biosynthesis. Proteins placed by automatic annotation (unreviewed entries).

Sub-pathway: L-valine from pyruvate
Step 1 of 4: acetolactate synthase (EC 2.2.1.6). Genes: ilvN (E5S68_09280, A0A4Z1DSP8), E5S68_09275 (A0A4Z1DWA0)
  2 pyruvate + H(+) = (2S)-2-acetolactate + CO2 [RHEA:25249]
Step 2 of 4: ketol-acid reductoisomerase (NADP(+)) (EC 1.1.1.86); ketol-acid reductoisomerase [NAD(P)(+)] (EC 1.1.1.383). Genes: ilvC (E5S68_09285, A0A4Z1DTR3)
  (2R)-2,3-dihydroxy-3-methylbutanoate + NADP(+) = (2S)-2-acetolactate + NADPH + H(+) [RHEA:22068]
  (2R,3R)-2,3-dihydroxy-3-methylpentanoate + NADP(+) = (S)-2-ethyl-2-hydroxy-3-oxobutanoate + NADPH + H(+) [RHEA:13493]
Step 3 of 4: dihydroxy-acid dehydratase (EC 4.2.1.9). Genes: ilvD (E5S68_10195, A0A4Z1DSP4)
  (2R,3R)-2,3-dihydroxy-3-methylpentanoate = (S)-3-methyl-2-oxopentanoate + H2O [RHEA:27694]
  (2R)-2,3-dihydroxy-3-methylbutanoate = 3-methyl-2-oxobutanoate + H2O [RHEA:24809]
Step 4 of 4: branched-chain-amino-acid transaminase (EC 2.6.1.42). Genes: E5S68_02405 (A0A4Z1DUV2)
  L-valine + 2-oxoglutarate = 3-methyl-2-oxobutanoate + L-glutamate [RHEA:24813]
  L-leucine + 2-oxoglutarate = 4-methyl-2-oxopentanoate + L-glutamate [RHEA:18321]
  L-isoleucine + 2-oxoglutarate = (S)-3-methyl-2-oxopentanoate + L-glutamate [RHEA:24801]
